L-proline biosynthesis in Candidatus Electrothrix aarhusensis

Class: Amino-acid biosynthesis. Proteins placed by automatic annotation (unreviewed entries).

Sub-pathway: L-glutamate 5-semialdehyde from L-glutamate
Step 2 of 2: glutamate-5-semialdehyde dehydrogenase (EC 1.2.1.41). Genes: proA (H206_01275, A0A3S3QQN5)
  L-glutamate 5-semialdehyde + phosphate + NADP(+) = L-glutamyl 5-phosphate + NADPH + H(+) [RHEA:19541]

Sub-pathway: L-proline from L-glutamate 5-semialdehyde
Step 1 of 1: pyrroline-5-carboxylate reductase (EC 1.5.1.2). Genes: proC (H206_01555, A0A3S3QSJ0)
  L-proline + NAD(+) = (S)-1-pyrroline-5-carboxylate + NADH + 2 H(+) [RHEA:14105]
  L-proline + NADP(+) = (S)-1-pyrroline-5-carboxylate + NADPH + 2 H(+) [RHEA:14109]
